Isopentenyl diphosphate biosynthesis via DXP pathway in Kribbella pratensis

Class: Isoprenoid biosynthesis. Proteins placed by automatic annotation (unreviewed entries).

Sub-pathway: isopentenyl diphosphate from 1-deoxy-D-xylulose 5-phosphate
Step 1 of 6: 1-deoxy-D-xylulose-5-phosphate reductoisomerase (EC 1.1.1.267). Genes: dxr (EV653_1102, A0A4R8CJU5)
  2-C-methyl-D-erythritol 4-phosphate + NADP(+) = 1-deoxy-D-xylulose 5-phosphate + NADPH + H(+) [RHEA:13717]
Step 2 of 6: 2-C-methyl-D-erythritol 4-phosphate cytidylyltransferase (EC 2.7.7.60). Genes: ispD (EV653_4428, A0A4R8C5E7)
  2-C-methyl-D-erythritol 4-phosphate + CTP + H(+) = 4-CDP-2-C-methyl-D-erythritol + diphosphate [RHEA:13429]
Step 3 of 6: 4-(cytidine 5'-diphospho)-2-C-methyl-D-erythritol kinase (EC 2.7.1.148). Genes: ispE (EV653_6265, A0A4R8BWN3)
  4-CDP-2-C-methyl-D-erythritol + ATP = 4-CDP-2-C-methyl-D-erythritol 2-phosphate + ADP + H(+) [RHEA:18437]
Step 4 of 6: 2-C-methyl-D-erythritol 2,4-cyclodiphosphate synthase (EC 4.6.1.12). Genes: ispF (EV653_4427, A0A4R8C4A8)
  4-CDP-2-C-methyl-D-erythritol 2-phosphate = 2-C-methyl-D-erythritol 2,4-cyclic diphosphate + CMP [RHEA:23864]
Step 5 of 6: (E)-4-hydroxy-3-methylbut-2-enyl-diphosphate synthase (flavodoxin) (EC 1.17.7.3). Genes: ispG (EV653_1104, A0A4R8CKK6)
  (2E)-4-hydroxy-3-methylbut-2-enyl diphosphate + oxidized [flavodoxin] + H2O + 2 H(+) = 2-C-methyl-D-erythritol 2,4-cyclic diphosphate + reduced [flavodoxin] [RHEA:43604]
Step 6 of 6: 4-hydroxy-3-methylbut-2-enyl diphosphate reductase (EC 1.17.7.4). Genes: ispH (EV653_6445, A0A4R8BYW6), ispH (EV653_2583, A0A4R8CMY0)
  dimethylallyl diphosphate + 2 oxidized [2Fe-2S]-[ferredoxin] + H2O = (2E)-4-hydroxy-3-methylbut-2-enyl diphosphate + 2 reduced [2Fe-2S]-[ferredoxin] + 2 H(+) [RHEA:24825]
  isopentenyl diphosphate + 2 oxidized [2Fe-2S]-[ferredoxin] + H2O = (2E)-4-hydroxy-3-methylbut-2-enyl diphosphate + 2 reduced [2Fe-2S]-[ferredoxin] + 2 H(+) [RHEA:24488]
